Organism: Physcomitrium patens
Source: MapMan bin assignment (MapMan store resource 542)

Genes assigned to this bin (2):
- pp3c7_8450v3.1
- pp3c11_24960v3.1

MapMan bin: RNA processing > RNA homeostasis > mRNA deadenylation-dependent decay > XRN4-exoribonuclease cofactor (LARP1)
Identifier: 16.4.3.4
Parent bin: RNA processing > RNA homeostasis > mRNA deadenylation-dependent decay
